# Carotenoid biosynthesis - Anaeromyxobacter sp. Fw109-5
KEGG pathway afw00906
Organism: Anaeromyxobacter sp. Fw109-5 (Prokaryotes > Bacteria > Myxococcota > Anaeromyxobacter)
The steps and any description are KEGG's general ones. This genome's genes are matched to them by orthology.
Class: Metabolism > Metabolism of terpenoids and polyketides

## Reactions
  Geranylgeranyl diphosphate => Prephytoene diphosphate. 2 Geranylgeranyl diphosphate <=> Diphosphate + Prephytoene diphosphate (R02065, EC 2.5.1.32). Catalysed by 15-cis-phytoene synthase: Anae109_4080.
  Prephytoene diphosphate => 15-cis-Phytoene. Prephytoene diphosphate <=> Diphosphate + 15-cis-Phytoene (R04218, EC 2.5.1.32). Catalysed by 15-cis-phytoene synthase: Anae109_4080.
  Prephytoene diphosphate => 15-cis-Phytoene. Prephytoene diphosphate <=> all-trans-Phytoene + Diphosphate (R07270, EC 2.5.1.32). Catalysed by 15-cis-phytoene synthase: Anae109_4080.
